One subsystem of AGORA2 Staphylococcus nepalensis ERR2221195, a genome-scale metabolic model of Staphylococcus nepalensis ERR2221195, version 2.01: 9 reactions and 3 genes.

- ATP + Cobinamide + proton <=> Adenosyl cobinamide + triphosphate(5-) in the cytosol. Cobinamide adenyltransferase (EC 2.5.1.17), no gene assigned.
- Adenosyl cobinamide + ATP => Adenosyl cobinamide phosphate + ADP + proton in the cytosol. Adenosyl cobinamide kinase (EC 2.7.1.156), no gene assigned.
- Adenosyl cobinamide phosphate + GTP + proton => Adenosine-GDP-cobinamide + Diphosphate in the cytosol. Adenosyl cobinamide phosphate guanyltransferase (EC 2.7.1.156), no gene assigned.
- Adenosine-GDP-cobinamide + N1-(alpha-D-ribosyl)-5,6-dimethylbenzimidazole => Adenosylcobalamin + GMP + proton in the cytosol. Adenosylcobalamin 5-phosphate synthase (EC 3.1.3.73), no gene assigned.
- 2 S-Adenosyl-L-methionine + Coproporphyrinogen III => 2 Carbon dioxide + 2 5-Deoxyadenosine + 2 L-methionine + Protoporphyrinogen IX in the cytosol. Oxygen Independent coproporphyrinogen-III oxidase (EC 1.3.99.22), no gene assigned.
- N1-(5-Phospho-alpha-D-ribosyl)-5,6-dimethylbenzimidazole + Water => hydrogenphosphate + N1-(alpha-D-ribosyl)-5,6-dimethylbenzimidazole in the cytosol. alpha-ribazole 5-phosphate phosphatase (EC 3.1.3.-), no gene assigned.
- Fe2+ + sirohydrochlorin => 3 proton + Siroheme in the cytosol. sirohydrochlorin ferrochelatase (EC 2.1.1.107, 1.3.1.76, 4.99.1.4), encoded by ERR2221195.contigs.RAST.CDS.1612.
- S-Adenosyl-L-methionine + Uroporphyrinogen III <=> S-Adenosyl-L-homocysteine + proton + Precorrin 1 in the cytosol. S adenosyl L methionine uroporphyrinogen III C methyltransferase, encoded by ERR2221195.contigs.RAST.CDS.1802 or ERR2221195.contigs.RAST.CDS.1613.
- S-Adenosyl-L-methionine + Precorrin 1 <=> S-Adenosyl-L-homocysteine + dihydrosirohydrochlorin in the cytosol. S adenosyl L methionine precorrin 1 C methyltransferase, encoded by ERR2221195.contigs.RAST.CDS.1802 or ERR2221195.contigs.RAST.CDS.1613.

Genes: ERR2221195.contigs.RAST.CDS.1802, ERR2221195.contigs.RAST.CDS.1613, ERR2221195.contigs.RAST.CDS.1612

Subsystem: Vitamin B12 metabolism